Organism: Streptomyces olivoverticillatus. Proteins placed by automatic annotation (unreviewed entries).

Sub-pathway: 7,8-dihydroneopterin triphosphate from GTP
Step 1 of 1: GTP cyclohydrolase I (EC 3.5.4.16). Genes: folE (FHS39_003387, A0A7W7LQ22)
  GTP + H2O = 7,8-dihydroneopterin 3'-triphosphate + formate + H(+) [RHEA:17473]

Pathway: 7,8-dihydroneopterin triphosphate biosynthesis (cofactor biosynthesis) in Streptomyces olivoverticillatus.
